Galactosylcyclitol biosynthesis

Organism: Brassica oleracea
Source: Plant Reactome R-BOL-1119341; GO: carbohydrate derivative biosynthetic process (GO:1901137)

Inferred computationally, by protein orthology, from the curated rice pathway; names of forms and residue numbers follow that pathway's proteins.

Parent pathway: Secondary metabolism

Steps (the source gives no order):

1. D-ononitol+galactinol->D-galactosylononitol+myo-inositol
Inputs: D-ononitol + galactinol
Outputs: D-galactosylononitol + myo-inositol
Location: cytosol
Where:
  galactinol = alpha-D-galactosyl-(1->3)-1D-myo-inositol

2. D-pinitol+galactinol->galactopinitol A+myo-inositol
Inputs: D-pinitol + galactinol
Outputs: galactopinitol A + myo-inositol
Location: cytosol
Catalyst: galactosyltransferase family, hexosyltransferase activity (EC 2.4.1)
Where:
  galactosyltransferase family = any of Homologues of galactosyltransferase family protein (LOC_OS06G07905.1), Homologues of galactosyltransferase (LOC_OS02G35870.1), LOC106309285
  Homologues of galactosyltransferase family protein (LOC_OS06G07905.1) = any of LOC106309697, LOC106342512
  Homologues of galactosyltransferase (LOC_OS02G35870.1) = any of LOC106299039, LOC106305063, LOC106310661, LOC106344521

Members (7): LOC106299039, LOC106305063, LOC106309285, LOC106309697, LOC106310661, LOC106342512, LOC106344521